Pathway: Pentose and glucuronate interconversions - Streptomyces griseoaurantiacus
KEGG pathway sgrs00040
Organism: Streptomyces griseoaurantiacus (Prokaryotes > Bacteria > Actinomycetota > Streptomyces)
Genes are placed on KEGG's reference pathway by orthology. The organism may not use every step.
Only part of this genome's gene assignments is listed here.
Class: Metabolism > Carbohydrate metabolism

## Reactions
* D-Glucose 1-phosphate => UDP-glucose. UTP + D-Glucose 1-phosphate <=> Diphosphate + UDP-glucose (R00289, EC 2.7.7.9). Catalysed by UTP--glucose-1-phosphate uridylyltransferase: galU (V9K83_19230).
* L-Xylulose <=> L-Lyxose (R01906, EC 5.3.1.-). Catalysed by L-rhamnose isomerase / sugar isomerase: rhaI (V9K83_02780).
* D-Xylose <=> D-Xylulose (R01432, EC 5.3.1.5). Catalysed by xylose isomerase: xylA (V9K83_28545).
* D-Ribulose 5-phosphate <=> D-Xylulose 5-phosphate (R01529, EC 5.1.3.1). Catalysed by ribulose-phosphate 3-epimerase: rpe (V9K83_27310).
